A KEGG organism pathway
Organism: Wielerella bovis (Prokaryotes > Bacteria > Betaproteobacteria > Wielerella)
Derived from the reference map by orthology, which does not show that the pathway is active here.

[Reactions]
* O-1-Alk-1-enyl-2-acyl-sn-glycero-3-phosphoethanolamine => 1-(1-Alkenyl)-sn-glycero-3-phosphoethanolamine. O-1-Alk-1-enyl-2-acyl-sn-glycero-3-phosphoethanolamine + H2O <=> 1-(1-Alkenyl)-sn-glycero-3-phosphoethanolamine + Carboxylate (R07379, EC 3.1.1.4). Catalysed by phospholipase A1/A2: MIS45_04025.
* 1-Radyl-2-acyl-sn-glycero-3-phosphocholine => 1-Organyl-2-lyso-sn-glycero-3-phosphocholine. 1-Radyl-2-acyl-sn-glycero-3-phosphocholine + H2O <=> 1-Organyl-2-lyso-sn-glycero-3-phosphocholine + Carboxylate (R07387, EC 3.1.1.4). Catalysed by phospholipase A1/A2: MIS45_04025.

Name of this pathway: Ether lipid metabolism - Wielerella bovis
KEGG pathway wbo00565
Class: Metabolism > Lipid metabolism
